protein > synthesis > ribosome biogenesis > pre-rRNA processing and modifications > methylotransferases;RNA > processing
Chlamydomonas reinhardtii, MapMan bin assignment (MapMan 3, JGI v5.5)

Parent bin: protein > synthesis > ribosome biogenesis > pre-rRNA processing and modifications > methylotransferases;RNA

Genes assigned to this bin (1):
- CHLRE_02g077300v5 (uncharacterized protein)
